NAD(+) biosynthesis in Clupea harengus

Class: Cofactor biosynthesis. Proteins placed by automatic annotation (unreviewed entries).

Sub-pathway: nicotinamide D-ribonucleotide from 5-phospho-alpha-D-ribose 1-diphosphate and nicotinamide
Step 1 of 1: nicotinamide phosphoribosyltransferase (EC 2.4.2.12). Genes: nampt1 (A0A6P3VR41), nampt2 (A0A6P3WEG6)
  beta-nicotinamide D-ribonucleotide + diphosphate = 5-phospho-alpha-D-ribose 1-diphosphate + nicotinamide + H(+) [RHEA:16149]

Sub-pathway: nicotinate D-ribonucleotide from nicotinate
Step 1 of 1: nicotinate phosphoribosyltransferase (EC 6.3.4.21). Genes: naprt (A0A6P8G4D9)
  5-phospho-alpha-D-ribose 1-diphosphate + nicotinate + ATP + H2O = nicotinate beta-D-ribonucleotide + ADP + phosphate + diphosphate [RHEA:36163]

Sub-pathway: quinolinate from L-kynurenine
Step 1 of 3: kynurenine 3-monooxygenase (EC 1.14.13.9). Genes: LOC105890878 (A0A6P3VIP7)
  L-kynurenine + NADPH + O2 + H(+) = 3-hydroxy-L-kynurenine + NADP(+) + H2O [RHEA:20545]
Step 2 of 3: kynureninase (EC 3.7.1.3). Genes: kynu (A0A6P8EQN4)
  L-kynurenine + H2O = anthranilate + L-alanine + H(+) [RHEA:16813]
  3-hydroxy-L-kynurenine + H2O = 3-hydroxyanthranilate + L-alanine + H(+) [RHEA:25143]
Step 3 of 3: 3-hydroxyanthranilate 3,4-dioxygenase (EC 1.13.11.6). Genes: haao (A0A6P3VW23)
  3-hydroxyanthranilate + O2 = (2Z,4Z)-2-amino-3-carboxymuconate 6-semialdehyde [RHEA:17953]

Sub-pathway: nicotinate D-ribonucleotide from quinolinate
Step 1 of 1: nicotinate-nucleotide diphosphorylase (carboxylating) (EC 2.4.2.19). Genes: LOC105897385 (A0A6P3VS82)
  nicotinate beta-D-ribonucleotide + CO2 + diphosphate = quinolinate + 5-phospho-alpha-D-ribose 1-diphosphate + 2 H(+) [RHEA:12733]

Sub-pathway: deamido-NAD(+) from nicotinate D-ribonucleotide
Step 1 of 1: nicotinate-nucleotide adenylyltransferase (EC 2.7.7.18); nicotinamide-nucleotide adenylyltransferase (EC 2.7.7.1). Genes: nmnat2 (A0A6P3VVH7), nmnat3 (A0A6P8ESK4), LOC105898923 (A0A6P8FCE2)
  nicotinate beta-D-ribonucleotide + ATP + H(+) = deamido-NAD(+) + diphosphate [RHEA:22860]
  beta-nicotinamide D-ribonucleotide + ATP + H(+) = diphosphate + NAD(+) [RHEA:21360]

Sub-pathway: NAD(+) from deamido-NAD(+) (L-Gln route)
Step 1 of 1: NAD(+) synthase (glutamine-hydrolyzing) (EC 6.3.5.1). Genes: nadsyn1 (A0A6P3WGC6)
  deamido-NAD(+) + L-glutamine + ATP + H2O = L-glutamate + AMP + diphosphate + NAD(+) + H(+) [RHEA:24384]
